D-ribose degradation in Falco tinnunculus

Class: Carbohydrate metabolism. Proteins placed by automatic annotation (unreviewed entries).

Sub-pathway: D-ribose 5-phosphate from beta-D-ribopyranose
Step 2 of 2: ribokinase (EC 2.7.1.15). Genes: RBKS (A0A8C4UB54)
  D-ribose + ATP = D-ribose 5-phosphate + ADP + H(+) [RHEA:13697]
